NADH dehydrogenase in Paremcibacter congregatus ZYLT

Genome GCF_006385135.1 (Alphaproteobacteria); 15 of 15 orthologous groups present.

- NuoB, NADH:ubiquinone oxidoreductase 20 kD subunit (chain B) or related Fe-S oxidoreductase (COG0377; EC 7.1.1.2): FIV45_RS10940 (WP_235868142.1, 178 aa)
  a ubiquinone + NADH + 5 H(+)(in) = a ubiquinol + NAD(+) + 4 H(+)(out)
- NuoD, NADH:ubiquinone oxidoreductase 49 kD subunit (chain D) (COG0649; EC 7.1.1.2): FIV45_RS10930 (WP_099472205.1, 392 aa)
  a ubiquinone + NADH + 5 H(+)(in) = a ubiquinol + NAD(+) + 4 H(+)(out)
- NuoK, NADH:ubiquinone oxidoreductase subunit 11 or 4L (chain K) (COG0713; EC 7.1.1.2): FIV45_RS10895 (WP_099472211.1, 102 aa)
  a ubiquinone + NADH + 5 H(+)(in) = a ubiquinol + NAD(+) + 4 H(+)(out)
- NuoA, NADH:ubiquinone oxidoreductase subunit 3 (chain A) (COG0838; EC 7.1.1.2): FIV45_RS10945 (WP_099472203.1, 121 aa)
  a ubiquinone + NADH + 5 H(+)(in) = a ubiquinol + NAD(+) + 4 H(+)(out)
- NuoJ, NADH:ubiquinone oxidoreductase subunit 6 (chain J) (COG0839; EC 7.1.1.2): FIV45_RS10900 (WP_099472210.1, 203 aa)
  a ubiquinone + NADH + 5 H(+)(in) = a ubiquinol + NAD(+) + 4 H(+)(out)
- NuoC, NADH:ubiquinone oxidoreductase 27 kD subunit (chain C) (COG0852; EC 7.1.1.2): FIV45_RS10935 (WP_181040062.1, 207 aa)
  a ubiquinone + NADH + 5 H(+)(in) = a ubiquinol + NAD(+) + 4 H(+)(out)
- NuoH, NADH:ubiquinone oxidoreductase subunit 1 (chain H) (COG1005; EC 7.1.1.2): FIV45_RS10910 (WP_165776971.1, 354 aa)
  a ubiquinone + NADH + 5 H(+)(in) = a ubiquinol + NAD(+) + 4 H(+)(out)
- NuoN, NADH:ubiquinone oxidoreductase subunit 2 (chain N) (COG1007; EC 7.1.1.2): FIV45_RS10880 (WP_099472214.1, 496 aa)
  a ubiquinone + NADH + 5 H(+)(in) = a ubiquinol + NAD(+) + 4 H(+)(out)
- NuoM, NADH:ubiquinone oxidoreductase subunit 4 (chain M) (COG1008; EC 7.1.1.2): FIV45_RS10885 (WP_099472213.1, 499 aa)
  a ubiquinone + NADH + 5 H(+)(in) = a ubiquinol + NAD(+) + 4 H(+)(out)
- NuoL, Membrane H+-translocase/NADH:ubiquinone oxidoreductase subunit 5 (chain L)/Multisubunit Na+/H+ antiporter, MnhA subunit (COG1009; EC 7.1.1.2): FIV45_RS10890 (WP_099472212.1, 643 aa)
  a ubiquinone + NADH + 5 H(+)(in) = a ubiquinol + NAD(+) + 4 H(+)(out)
- NuoG, NADH dehydrogenase/NADH:ubiquinone oxidoreductase 75 kD subunit (chain G) (COG1034; EC 7.1.1.2): FIV45_RS10915 (WP_099472208.1, 684 aa)
  a ubiquinone + NADH + 5 H(+)(in) = a ubiquinol + NAD(+) + 4 H(+)(out)
- NuoI, Formate hydrogenlyase subunit 6/NADH:ubiquinone oxidoreductase 23 kD subunit (chain I) (COG1143; EC 7.1.1.2): FIV45_RS10905 (WP_099472209.1, 162 aa)
  a ubiquinone + NADH + 5 H(+)(in) = a ubiquinol + NAD(+) + 4 H(+)(out)
- NuoF, NADH:ubiquinone oxidoreductase, NADH-binding 51 kD subunit (chain F) (COG1894; EC 7.1.1.2): FIV45_RS10920 (WP_099472207.1, 427 aa), FIV45_RS14095 (WP_099475106.1, 517 aa)
  a ubiquinone + NADH + 5 H(+)(in) = a ubiquinol + NAD(+) + 4 H(+)(out)
- NuoE, NADH:ubiquinone oxidoreductase 24 kD subunit (chain E) (COG1905; EC 7.1.1.2): FIV45_RS10925 (WP_099472206.1, 205 aa), FIV45_RS14100 (WP_099475388.1, 175 aa)
  a ubiquinone + NADH + 5 H(+)(in) = a ubiquinol + NAD(+) + 4 H(+)(out)
- NDUFA12, NADH:ubiquinone oxidoreductase NDUFA12 subunit (Leigh syndrome) (COG3761): FIV45_RS09425 (WP_204602347.1, 128 aa)
